AGORA2 Pediococcus acidilactici ERR2221334: Purine synthesis
Organism: Pediococcus acidilactici ERR2221334
11 reactions and 13 genes.
Reactions are grouped by the subsystem they have in other AGORA2 strains.

reaction | equation | compartment | EC | gene rule | PMID
adenylsuccinate lyase | N6-(1,2-Dicarboxyethyl)-AMP <-> AMP + Fumarate | cytoplasm | 4.3.2.2 | ERR2221334.contigs.RAST.CDS.1760 | -
adenylosuccinate lyase | (S)-2-[5-Amino-1-(5-phospho-D-ribosyl)imidazole-4-carboxamido]succinate <-> 5-Amino-1-(5-Phospho-D-ribosyl)imidazole-4-carboxamide + Fumarate | cytoplasm | 4.3.2.2 | ERR2221334.contigs.RAST.CDS.1760 | -
Phosphoribosylaminoimidazolecarboxamide Formyltransferase | 10-Formyltetrahydrofolate + 5-Amino-1-(5-Phospho-D-ribosyl)imidazole-4-carboxamide <-> 5-Formamido-1-(5-phospho-D-ribosyl)imidazole-4-carboxamide + 5,6,7,8-Tetrahydrofolate | cytoplasm | 2.1.2.3 | ERR2221334.contigs.RAST.CDS.1138 and ERR2221334.contigs.RAST.CDS.1138 | -
IMP Cyclohydrolase | H2O + IMP <-> 5-Formamido-1-(5-phospho-D-ribosyl)imidazole-4-carboxamide | cytoplasm | 2.1.2.3, 3.5.4.10 | ERR2221334.contigs.RAST.CDS.1138 and ERR2221334.contigs.RAST.CDS.1138 | -
Glutamine Phosphoribosyldiphosphate Amidotransferase | L-glutamine + H2O + 5-Phospho-alpha-D-ribose 1-diphosphate -> L-glutamate + Diphosphate + 5-Phospho-beta-D-ribosylamine | cytoplasm | 2.4.2.14 | ERR2221334.contigs.RAST.CDS.1135 | -
phosphoribosylglycinamide synthetase | ATP + Glycine + 5-Phospho-beta-D-ribosylamine -> ADP + N1-(5-Phospho-D-ribosyl)glycinamide + H+ + phosphate | cytoplasm | 6.3.4.13 | ERR2221334.contigs.RAST.CDS.1139 | -
phosphoribosylglycinamide formyltransferase, irreversible | 10-Formyltetrahydrofolate + N1-(5-Phospho-D-ribosyl)glycinamide -> N2-Formyl-N1-(5-phospho-D-ribosyl)glycinamide + H+ + 5,6,7,8-Tetrahydrofolate | cytoplasm | 2.1.2.2 | ERR2221334.contigs.RAST.CDS.1137 | -
Phosphoribosylformylglycinamidine Synthase | ATP + N2-Formyl-N1-(5-phospho-D-ribosyl)glycinamide + L-glutamine + H2O -> ADP + 2-(Formamido)-N1-(5-phospho-D-ribosyl)acetamidine + L-glutamate + H+ + phosphate | cytoplasm | 6.3.5.3 | ERR2221334.contigs.RAST.CDS.1132 and ERR2221334.contigs.RAST.CDS.1134 and ERR2221334.contigs.RAST.CDS.1133 | -
phosphoribosylaminoimidazole synthase | ATP + 2-(Formamido)-N1-(5-phospho-D-ribosyl)acetamidine -> ADP + 5-amino-1-(5-phospho-D-ribosyl)imidazole + 2 H+ + phosphate | cytoplasm | 6.3.3.1 | ERR2221334.contigs.RAST.CDS.1136 | -
Phosphoribosylaminoimidazole carboxylase | 5-amino-1-(5-phospho-D-ribosyl)imidazole + ATP + Bicarbonate -> 5-amino-1-(5-phospho-D-ribosyl)imidazole-4-carboxylate + ADP + H+ + phosphate | cytoplasm | 4.1.1.21 | ERR2221334.contigs.RAST.CDS.1129 and (ERR2221334.contigs.RAST.CDS.1609 or ERR2221334.contigs.RAST.CDS.1130) | -
phosphoribosylaminoimidazolesuccinocarboxamide synthase | 5-amino-1-(5-phospho-D-ribosyl)imidazole-4-carboxylate + L-aspartate + ATP -> (S)-2-[5-Amino-1-(5-phospho-D-ribosyl)imidazole-4-carboxamido]succinate + ADP + H+ + phosphate | cytoplasm | 6.3.2.6 | ERR2221334.contigs.RAST.CDS.1131 | -